L-isoleucine biosynthesis in Macleaya cordata

Class: Amino-acid biosynthesis. Proteins placed by automatic annotation (unreviewed entries).

Sub-pathway: 2-oxobutanoate from L-threonine
Step 1 of 1: threonine ammonia-lyase (EC 4.3.1.19). Genes: BVC80_1835g295 (A0A200R5A2), BVC80_9057g31 (A0A200R9U9)
  L-threonine = 2-oxobutanoate + NH4(+) [RHEA:22108]

Sub-pathway: L-isoleucine from 2-oxobutanoate
Step 1 of 4: acetolactate synthase (EC 2.2.1.6). Genes: BVC80_1837g313 (A0A200R446)
  2 pyruvate + H(+) = (2S)-2-acetolactate + CO2 [RHEA:25249]
Step 2 of 4: ketol-acid reductoisomerase (NADP(+)) (EC 1.1.1.86); ketol-acid reductoisomerase [NAD(P)(+)] (EC 1.1.1.383). Genes: BVC80_565g6 (A0A200QP86)
  (2R)-2,3-dihydroxy-3-methylbutanoate + NADP(+) = (2S)-2-acetolactate + NADPH + H(+) [RHEA:22068]
  (2R,3R)-2,3-dihydroxy-3-methylpentanoate + NADP(+) = (S)-2-ethyl-2-hydroxy-3-oxobutanoate + NADPH + H(+) [RHEA:13493]
Step 3 of 4: dihydroxy-acid dehydratase (EC 4.2.1.9). Genes: BVC80_1541g5 (A0A200R2E1)
  (2R,3R)-2,3-dihydroxy-3-methylpentanoate = (S)-3-methyl-2-oxopentanoate + H2O [RHEA:27694]
  (2R)-2,3-dihydroxy-3-methylbutanoate = 3-methyl-2-oxobutanoate + H2O [RHEA:24809]

Not placed at a step:
Other members. Genes: BVC80_59g36 (A0A200QJN8)
